Phosphatidylglycerol biosynthesis in Legionella nautarum

Class: Phospholipid metabolism. Proteins placed by automatic annotation (unreviewed entries).

Sub-pathway: phosphatidylglycerol from CDP-diacylglycerol
Step 2 of 2: phosphatidylglycerophosphatase (EC 3.1.3.27). Genes: pgpA (Lnau_0704, A0A0W0WTT6)
  a 1,2-diacyl-sn-glycero-3-phospho-(1'-sn-glycero-3'-phosphate) + H2O = a 1,2-diacyl-sn-glycero-3-phospho-(1'-sn-glycerol) + phosphate [RHEA:33751]
